Target: Efna2
Organism: Mus musculus (translated from human by orthology)
Identifier: P52801
Protein name: Ephrin-A2

Regulation collected from pathway and interaction resources:
Epha2 (Ephrin type-A receptor 2) acts on Efna2 [CellCall, HPRD, PhosphoPoint, Ramilowski2015; PMID 22660185, 8755474]
Epha4 (Ephrin type-A receptor 4) acts on Efna2 [CellCall, DIP, HINT, IntAct, Lit-BM-17, Ramilowski2015, Wang; PMID 9330863, 19836338]
Epha3 acts on Efna2 [CellCall, CellPhoneDB, HPRD, PhosphoPoint, Wang; PMID 9751130]
Epha5 acts on Efna2 [CellCall, HPRD, PhosphoPoint, Wang; PMID 10531456]
Signalling regulators without a cited paper, each acts on Efna2: Epha7 [CellCall, Ramilowski2015, Wang]; Epha8 [CellCall, Ramilowski2015]
Signalling regulators without a cited paper, each inhibits Efna2: Rac2 [Wang]